Menaquinone biosynthesis in Delftia acidovorans SPH-1

Class: Quinol/quinone metabolism. Proteins placed by automatic annotation (unreviewed entries).

Sub-pathway: menaquinol from 1,4-dihydroxy-2-naphthoate
Step 2 of 2: demethylmenaquinone methyltransferase (EC 2.1.1.163); 2-methoxy-6-polyprenyl-1,4-benzoquinol methylase (EC 2.1.1.201). Genes: ubiE (Daci_5461, A9BP45)
  a 2-demethylmenaquinol + S-adenosyl-L-methionine = a menaquinol + S-adenosyl-L-homocysteine + H(+) [RHEA:42640]
  a 2-methoxy-6-(all-trans-polyprenyl)benzene-1,4-diol + S-adenosyl-L-methionine = a 5-methoxy-2-methyl-3-(all-trans-polyprenyl)benzene-1,4-diol + S-adenosyl-L-homocysteine + H(+) [RHEA:28286]
